Menaquinol Biosythesis (SMP0463309)

Organism: Bacteroides xylanisolvens SD CC 1b
Category: Metabolite Pathway / Metabolic
Propagated by homology from SMP0001911

Reactions among these elements:
1. (1R,6R)-6-hydroxy-2-succinylcyclohexa-2,4-diene-1-carboxylate => 2-succinylbenzoate + Water; catalysed by  o-succinylbenzoate synthase
2. 1,4-dihydroxy-2-naphthoate + Hydrogen Ion + Farnesylfarnesylgeranyl-PP => Carbon dioxide + Pyrophosphate + 2-Demethylmenaquinol 8; catalysed by 1,4-dihydroxy-2-naphthoate octaprenyltransferase
3. Octaprenyl diphosphate + 1,4-dihydroxy-2-naphthoate + Hydrogen Ion => Carbon dioxide + Pyrophosphate + 2-Demethylmenaquinol 8; catalysed by 1,4-dihydroxy-2-naphthoate octaprenyltransferase
4. 2-Succinylbenzoyl-CoA + Hydrogen Ion => Water + 1,4-dihydroxy-2-naphthoyl-CoA; catalysed by 1,4-dihydroxy-2-naphthoyl-CoA synthase
5. Chorismate => isochorismate; catalysed by Isochorismate synthase
6. isochorismate + Oxoglutaric acid + Hydrogen Ion => Carbon dioxide + 2-succinyl-5-enolpyruvyl-6-hydroxy-3-cyclohexene-1-carboxylate; catalysed by 2-succinyl-5-enolpyruvyl-6-hydroxy-3-cyclohexene-1-carboxylate synthase

Proteins:
Isochorismate synthase; 2-succinyl-5-enolpyruvyl-6-hydroxy-3-cyclohexene-1-carboxylate synthase; Beta-lactamase; o-succinylbenzoate synthase; Long-chain-fatty-acid--CoA ligase; 1,4-dihydroxy-2-naphthoate octaprenyltransferase; Methyltransferase; NADH-quinone oxidoreductase subunit C/D; Histidine kinase

Genes in the diagram:
BN890_6970, menD, BN890_44030, BN890_7000, BN890_20030, menB, BN890_6960, menA, menG, BN890_29830, nuoC, BN890_6480

Compounds and other labels in the diagram:
(1R,6R)-6-hydroxy-2-succinylcyclohexa-2,4-diene-1-carboxylate; 1,4-dihydroxy-2-naphthoate; 1,4-dihydroxy-2-naphthoyl-CoA; 2-Demethylmenaquinol 8; 2-Demethylmenaquinone 8; 2-succinyl-5-enolpyruvyl-6-hydroxy-3-cyclohexene-1-carboxylate; 2-succinylbenzoate; 2-Succinylbenzoyl-CoA; Adenosine monophosphate; Adenosine triphosphate; Carbon dioxide; Chorismate; Coenzyme A; Farnesylfarnesylgeranyl-PP; Hydrogen; Hydrogen Ion; isochorismate; Menaquinol 8; Octaprenyl diphosphate; Oxoglutaric acid; Penicillin; Protein; Pyrophosphate; Pyruvic acid; S-Adenosylhomocysteine; S-Adenosylmethionine; Water

Summary:
Menaquinol biosynthesis starts with chorismate being metabolized into isochorismate through a isochorismate synthase. Isochorismate then interacts with 2-oxoglutare and a hydrogen ion through a 2-succinyl-5-enolpyruvyl-6-hydroxy-3-cyclohexene-1-carboxylate synthase resulting in the release of a carbon dioxide and a 2-succinyl-5-enolpyruvyl-6-hydroxy-3-cyclohexene-1-carboxylate. The latter compound then interacts with (1R,6R)-2-succinyl-6-hydroxy-2,4-cyclohexadiene-1-carboxylate synthase resulting in the release of a pyruvate and a (1R,6R)-6-hydroxy-2-succinylcyclohexa-2,4-diene-1-carboxylate. This compound is the dehydrated through a o-succinylbenzoate synthase resulting in the release of a water molecule and a 2-succinylbenzoate. This compound then interacts with a coenzyme A and an ATP through a o-succinylbenzoate CoA ligase resulting in the release of a diphosphate, a AMP and a succinylbenzoyl-CoA. The latter compound interacts with a hydrogen ion through a 1,4-dihydroxy-2-naphthoyl-CoA synthase resulting in the release of a water molecule or a 1,4-dihydroxy-2-naphthoyl-CoA. This compound then interacts with water through a 1,4-dihydroxy-2-naphthoyl-CoA thioesterase resulting in the release of a coenzyme A, a hydrogen ion and a 1,4-dihydroxy-2-naphthoate. The 1,4-dihydroxy-2-naphthoate can interact with either farnesylfarnesylgeranyl-PP or octaprenyl diphosphate and a hydrogen ion through a 1,4-dihydroxy-2-naphthoate octaprenyltransferase resulting in a release of a carbon dioxide, a pyrophosphate and a demethylmenaquinol-8. This compound then interacts with SAM through a bifunctional 2-octaprenyl-6-methoxy-1,4-benzoquinone methylase and S-adenosylmethionine:2-DMK methyltransferase resulting in a hydrogen ion, a s-adenosyl-L-homocysteine and a menaquinol.